One subsystem of EMBL GEMs Paraliobacillus ryukyuensis Marseille P3391, a genome-scale metabolic model of Paraliobacillus ryukyuensis Marseille P3391: 11 reactions and 8 genes.
The model file names no subsystems; reactions are grouped by the subsystem or pathway that their identifiers have in BiGG, VMH, KEGG or MetaCyc, so a group may be only a fragment of its pathway.

1. Murein D,D-endopeptidase (murein4px4p) (periplasm)
   H2O + Two disacharide linked murein units, tetrapeptide corsslinked tetrapeptide (A2pm->D-ala) (middle of chain) => Two linked disacharide tetrapeptide murein units (uncrosslinked, middle of chain)  (periplasm)

2. Murein lytic transglycosylase (murein4p4p) (periplasm)
   Two linked disacharide tetrapeptide murein units (uncrosslinked, middle of chain) => 2 N-Acetyl-D-glucosamine(anhydrous)N-Acetylmuramyl-tetrapeptide  (periplasm)
   Genes: WP_079708310.1 or WP_079710034.1

3. N-Acetyl-D-glucosamine(anhydrous)N-Acetylmuramyl-tetrapeptide amidase (periplasm)
   N-Acetyl-D-glucosamine(anhydrous)N-Acetylmuramyl-tetrapeptide + H2O => L-alanine-D-glutamate-meso-2,6-diaminoheptanedioate-D-alanine + N-Acetyl-D-glucosamine(anhydrous)N-Acetylmuramic acid  (periplasm)
   Genes: WP_079709294.1

4. Murein L,D-endopeptidase (murein5px3p) (periplasm)
   H2O + Two disacharide linked murein units, pentapeptide corsslinked tripeptide (A2pm->A2pm) (middle of chain) => Two linked disacharide pentapeptide and tripeptide murein units (uncrosslinked, middle of chain)  (periplasm)
   Genes: WP_079707877.1 or WP_079709494.1 or WP_079710120.1 or WP_079711016.1

5. Murein lytic transglycosylase (murein4p3p) (periplasm)
   Two linked disacharide tetrapeptide and tripeptide murein units (uncrosslinked, middle of chain) => N-Acetyl-D-glucosamine(anhydrous)N-Acetylmuramyl-tripeptide + N-Acetyl-D-glucosamine(anhydrous)N-Acetylmuramyl-tetrapeptide  (periplasm)
   Genes: WP_079708310.1 or WP_079710034.1

6. N-Acetyl-D-glucosamine(anhydrous)N-Acetylmuramyl-tripeptide amidase (periplasm)
   N-Acetyl-D-glucosamine(anhydrous)N-Acetylmuramyl-tripeptide + H2O => L-alanine-D-glutamate-meso-2,6-diaminoheptanedioate + N-Acetyl-D-glucosamine(anhydrous)N-Acetylmuramic acid  (periplasm)
   Genes: WP_079709294.1

7. Tripeptide (LalaDgluMdap) transport via ABC system (periplasm)
   ATP [cytosol] + H2O [cytosol] + L-alanine-D-glutamate-meso-2,6-diaminoheptanedioate [periplasm] => L-alanine-D-glutamate-meso-2,6-diaminoheptanedioate [cytosol] + ADP [cytosol] + H+ [cytosol] + Phosphate [cytosol]

8. L-alanyl-gamma-D-glutamyl-meso-diaminopimelate hydrolase
   L-alanine-D-glutamate-meso-2,6-diaminoheptanedioate + H2O => Meso-2,6-Diaminoheptanedioate + L-alanine-D-glutamate  (cytosol)

9. L-alanyl-gamma-glutamate epimerase, EC 5.1.1.20
   L-alanine-D-glutamate <=> L-alanine-L-glutamate  (cytosol)

10. L-alanyl-gamma-L-glutamate peptidase, EC 3.4.13.18
   L-alanine-L-glutamate + H2O => L-Alanine + L-Glutamate  (cytosol)
   Genes: WP_079708567.1

11. Murein lytic transglycosylase (murein3p3p) (periplasm)
   Two linked disacharide tripeptide murein units (uncrosslinked, middle of chain) => 2 N-Acetyl-D-glucosamine(anhydrous)N-Acetylmuramyl-tripeptide  (periplasm)
   Genes: WP_079708310.1 or WP_079710034.1

Subsystem: Murein Recycling